Pyrimidine metabolism in Paraclostridium dentum
Subsystem of 2662455.3 (emmamglass/ProbioticsAndWomensHealth), a genome-scale metabolic model of Paraclostridium dentum. It holds 67 reactions and 67 genes.
The model file names no subsystems; reactions are grouped by the subsystem or pathway that their identifiers have in BiGG, VMH, KEGG or MetaCyc, so a group may be only a fragment of its pathway.
Identifiers like psor:RSJ16_17220 are KEGG genes, often of other species, which seem to stand in for this genome's matching genes.

- Pseudouridine + ATP <-> ADP + H+ + Pseudouridine 5'-phosphate in the cytosol. ATP:pseudouridine 5'-phosphotransferase (EC 2.7.1.83), encoded by psor:RSJ16_17220 or psor:RSJ16_17300.
- ribose-5-phosphate + Uracil <-> Pseudouridine 5'-phosphate + H2O in the cytosol. 5-ribosyluracil 5-phosphate synthetase (EC 3.2.-.-, 4.2.1.70), encoded by psor:RSJ16_17225.
- H2CO3 + H2O + 2 ATP + L-Glutamine -> Carbamoylphosphate + 2 ADP + Phosphate + L-Glutamate + 2 H+ in the cytosol. CARBPSYN-RXN (EC 6.3.5.5), encoded by ctc:CTC_01706 or haxi:HAALTHF_04080n or psor:RSJ16_17270 or psor:RSJ16_17265.
- L-Aspartate + Carbamoylphosphate -> N-Carbamoyl-L-aspartate + Phosphate + H+ in the cytosol. ASPCARBTRANS-RXN (EC 2.1.3.2), encoded by smag:AN936_04810 or psor:RSJ16_16705.
- H+ + N-Carbamoyl-L-aspartate <-> H2O + S-Dihydroorotate in the cytosol. Dihydroorotase (EC 3.5.2.3), encoded by psor:RSJ16_16700.
- S-Dihydroorotate + NAD <-> Orotate + NADH + H+ in the cytosol. (S)-Dihydroorotate:Nad+ Oxidoreductase (EC 1.3.1.14, 1.3.3.2), encoded by rho:RHOM_04030 or psor:RSJ16_16690 or tsu:Tresu_2513 or roc:HF520_15120.
- Orotidylic acid + PPi + H+ <-> PRPP + Orotate in the cytosol. OPRT (EC 2.4.2.10), encoded by psor:RSJ16_16685.
- Uracil + PRPP -> UMP + PPi + H+ in the cytosol. UMP diphosphorylase (EC 2.4.2.9), encoded by psor:RSJ16_14810 or psor:RSJ16_01420.
- H2O + UMP -> Phosphate + Uridine in the cytosol. Rxnqt-4150 (EC 3.1.3.5), encoded by pswu:SY83_03090 or bon:A361_05190 or psor:RSJ16_10695 or ome:OLMES_4929.
- ITP + Uridine <-> IDP + H+ + UMP in the cytosol. ITP:uridine 5'-phosphotransferase (EC 2.7.1.48), encoded by btt:HD73_3461 or psor:RSJ16_15970 or ial:IALB_0134 or psor:RSJ16_14425.
- ITP + Cytidine <-> CMP + H+ + IDP in the cytosol. ITP:cytidine 5'-phosphotransferase (EC 2.7.1.48), encoded by btt:HD73_3461 or psor:RSJ16_15970 or ial:IALB_0134 or psor:RSJ16_14425.
- dUTP + Uridine <-> H+ + UMP + dUDP in the cytosol. dUTP:uridine 5'-phosphotransferase (EC 2.7.1.48), encoded by btt:HD73_3461 or psor:RSJ16_15970 or ial:IALB_0134 or psor:RSJ16_14425.
- dGTP + Uridine <-> H+ + UMP + dGDP in the cytosol. dGTP:uridine 5'-phosphotransferase (EC 2.7.1.48), encoded by btt:HD73_3461 or psor:RSJ16_15970 or ial:IALB_0134 or psor:RSJ16_14425.
- GTP + Uridine <-> GDP + H+ + UMP in the cytosol. GTP:uridine 5'-phosphotransferase (EC 2.7.1.48), encoded by btt:HD73_3461 or psor:RSJ16_15970 or ial:IALB_0134 or psor:RSJ16_14425.
- UTP + Uridine <-> UDP + H+ + UMP in the cytosol. UTP:uridine 5'-phosphotransferase (EC 2.7.1.48), encoded by btt:HD73_3461 or psor:RSJ16_15970 or ial:IALB_0134 or psor:RSJ16_14425.
- Uridine + dCTP <-> H+ + UMP + dCDP in the cytosol. dCTP:uridine 5'-phosphotransferase (EC 2.7.1.48), encoded by btt:HD73_3461 or psor:RSJ16_15970 or ial:IALB_0134 or psor:RSJ16_14425.
- Uridine + TTP <-> H+ + UMP + dTDP in the cytosol. dTTP:uridine 5'-phosphotransferase (EC 2.7.1.48), encoded by btt:HD73_3461 or psor:RSJ16_15970 or ial:IALB_0134 or psor:RSJ16_14425.
- ATP + Uridine <-> ADP + H+ + UMP in the cytosol. ATP:uridine 5'-phosphotransferase (EC 2.7.1.48), encoded by btt:HD73_3461 or psor:RSJ16_15970 or ial:IALB_0134 or psor:RSJ16_14425.
- dATP + Uridine <-> H+ + UMP + dADP in the cytosol. dATP:uridine 5'-phosphotransferase (EC 2.7.1.48), encoded by btt:HD73_3461 or psor:RSJ16_15970 or ial:IALB_0134 or psor:RSJ16_14425.
- ATP + H+ + UMP <-> ADP + UDP in the cytosol. Ump Kinase (EC 2.7.4.14, 2.7.4.22, 2.7.4.4), encoded by psor:RSJ16_13010 or psor:RSJ16_09630.
- dATP + Cytidine <-> CMP + H+ + dADP in the cytosol. dATP:cytidine 5'-phosphotransferase (EC 2.7.1.48), encoded by btt:HD73_3461 or psor:RSJ16_15970 or ial:IALB_0134 or psor:RSJ16_14425.
- TTP + Cytidine <-> dTDP + CMP + H+ in the cytosol. dTTP:cytidine 5'-phosphotransferase (EC 2.7.1.48), encoded by btt:HD73_3461 or psor:RSJ16_15970 or ial:IALB_0134 or psor:RSJ16_14425.
- ATP + H+ + dTMP <-> ADP + dTDP in the cytosol. Thymidylate Kinase (EC 2.7.4.12, 2.7.4.13, 2.7.4.9), encoded by psor:RSJ16_01095.
- CDP + trdrd <-> dCDP + H2O + trdox in the cytosol. 2'-Deoxycytidine diphosphate:oxidized-thioredoxin 2'-oxidoreductase (EC 1.17.4.1), encoded by psor:RSJ16_14285 or psor:RSJ16_09665 or psor:RSJ16_09670 or aarg:Aargi30884_21890.
- dCTP + Cytidine <-> CMP + H+ + dCDP in the cytosol. dCTP:cytidine 5'-phosphotransferase (EC 2.7.1.48), encoded by btt:HD73_3461 or psor:RSJ16_15970 or ial:IALB_0134 or psor:RSJ16_14425.
- ATP + H+ + dCMP <-> ADP + dCDP in the cytosol. Cytidylate Kinase (EC 2.7.4.14, 2.7.4.25), encoded by psor:RSJ16_09630.
- UDP + trdrd <-> dUDP + trdox + H2O in the cytosol. 2'-Deoxyuridine 5'-diphosphate:oxidized-thioredoxin (EC 1.17.4.1), encoded by psor:RSJ16_14285 or psor:RSJ16_09665 or psor:RSJ16_09670 or aarg:Aargi30884_21890.
- dUTP + Cytidine <-> CMP + H+ + dUDP in the cytosol. dUTP:cytidine 5'-phosphotransferase (EC 2.7.1.48), encoded by btt:HD73_3461 or psor:RSJ16_15970 or ial:IALB_0134 or psor:RSJ16_14425.
- ATP + H+ + dUMP <-> ADP + dUDP in the cytosol. ATP:dUMP phosphotransferase (EC 2.7.4.4, 2.7.4.9), encoded by psor:RSJ16_01095.
- NADPH + H+ + trdox <-> NADP + trdrd in the cytosol. Thioredoxin Reductase (Nadph) (EC 1.6.4.5, 1.8.1.9), encoded by naj:B1756_17645 or goq:ACH46_10195 or psor:RSJ16_12790 or mshg:MSG_02142 or psor:RSJ16_14110 or psor:RSJ16_02515 or chy:CHY_0560.
- dGTP + Cytidine <-> CMP + H+ + dGDP in the cytosol. dGTP:cytidine 5'-phosphotransferase (EC 2.7.1.48), encoded by btt:HD73_3461 or psor:RSJ16_15970 or ial:IALB_0134 or psor:RSJ16_14425.
- H2O + H+ + Cytidine <-> NH3 + Uridine in the cytosol. Cytidine Deaminase (EC 3.5.4.5), encoded by psor:RSJ16_03660 or fpr:FP2_09840 or sagp:V193_04415.
- Phosphate + Uridine <-> Uracil + Ribose 1-phosphate in the cytosol. Uridine:Phosphate Alpha-D-Ribosyltransferase (EC 2.4.2.2, 2.4.2.3), encoded by psor:RSJ16_14445 or psor:RSJ16_10545 or spoa:EQM13_03920.
- Deoxyuridine + Phosphate <-> Uracil + deoxyribose-1-phosphate in the cytosol. deoxyuridine:orthophosphate 2-deoxy-D-ribosyltransferase (EC 2.4.2.1, 2.4.2.23, 2.4.2.3), encoded by psor:RSJ16_14450 or psor:RSJ16_10535 or psor:RSJ16_14445 or psor:RSJ16_10545 or psor:RSJ16_04505 or spoa:EQM13_03920.
- Phosphate + Thymidine <-> Thymine + deoxyribose-1-phosphate in the cytosol. Thymidine:Phosphate Deoxy-Alpha-D-Ribosyltransferase (EC 2.4.2.2, 2.4.2.4), encoded by psor:RSJ16_14445 or psor:RSJ16_10545.
- 5-Methylcytosine + H2O + H+ <-> Thymine + NH3 in the cytosol. 5-Methylcytosine aminohydrolase (EC 3.5.4.1), encoded by loki:Lokiarch_40350.
- Cytosine + Ribose 1-phosphate -> Phosphate + Cytidine in the cytosol. Cytidine:orthophosphate alpha-D-ribosyltransferase (EC 2.4.2.2), encoded by psor:RSJ16_14445 or psor:RSJ16_10545.
- UTP + Cytidine <-> UDP + CMP + H+ in the cytosol. UTP:cytidine 5'-phosphotransferase (EC 2.7.1.48), encoded by btt:HD73_3461 or psor:RSJ16_15970 or ial:IALB_0134 or psor:RSJ16_14425.
- ATP + Cytidine <-> ADP + CMP + H+ in the cytosol. ATP:cytidine 5'-phosphotransferase (EC 2.7.1.-, 2.7.1.213, 2.7.1.48), encoded by btt:HD73_3461 or psor:RSJ16_15970 or ial:IALB_0134 or psor:RSJ16_14425.
- GTP + Cytidine <-> GDP + CMP + H+ in the cytosol. GTP:cytidine 5'-phosphotransferase (EC 2.7.1.-, 2.7.1.48), encoded by btt:HD73_3461 or psor:RSJ16_15970 or ial:IALB_0134 or psor:RSJ16_14425.
- (2Z)-3-(carbamoylamino)prop-2-eneperoxoic acid + H2O <-> (2Z)-3-aminoprop-2-eneperoxoic acid + H+ + Carbamate in the cytosol. (Z)-3-ureidoacrylate-peracid amidohydrolase (EC 3.5.1.-, 3.5.1.110), encoded by pud:G9Q38_02655.
- (2Z)-3-(carbamoylamino)prop-2-enoate + H2O -> (2Z)-3-aminoprop-2-enoate + H+ + Carbamate in the cytosol. Ureidoacrylate Amidohydrolase (EC 3.5.1.110), encoded by pud:G9Q38_02655.
- 2',3'-Cyclic UMP + H2O <-> 3'-UMP + H+ in the cytosol. 2',3'-Cyclic UMP 3'-nucleotidohydrolase (EC 3.1.4.16), encoded by psor:RSJ16_05695 or pswu:SY83_03090 or bon:A361_05190 or psor:RSJ16_04590.
- H2O + 3'-UMP -> Uridine + Phosphate in the cytosol. 3'-nucleotidase (3'-UMP) (EC 3.1.3.6), encoded by psor:RSJ16_05695 or pswu:SY83_03090 or bon:A361_05190 or psor:RSJ16_04590.
- 2',3'-Cyclic CMP + H2O <-> 3'-CMP + H+ in the cytosol. 2',3'-Cyclic CMP 3'-nucleotidohydrolase (EC 3.1.4.16), encoded by psor:RSJ16_05695 or pswu:SY83_03090 or bon:A361_05190 or psor:RSJ16_04590.
- H2O + 3'-CMP -> Cytidine + Phosphate in the cytosol. 3'-nucleotidase (3'-cMP) (EC 3.1.3.6), encoded by psor:RSJ16_05695 or pswu:SY83_03090 or bon:A361_05190 or psor:RSJ16_04590.
- CMP + H2O -> Phosphate + Cytidine in the cytosol. Cytidine-5'-Monophosphate Phosphohydrolase (EC 3.1.3.5, 3.1.3.91), encoded by pswu:SY83_03090 or bon:A361_05190 or psor:RSJ16_10695 or ome:OLMES_4929.
- Hydrouracil + H2O <-> 3-Ureidopropanoate + H+ in the cytosol. Dihydropyrimidinase (EC 3.5.2.2), encoded by cdf:CD630_31780.
- H2O + 2 H+ + 3-Ureidopropanoate -> CO2 + NH3 + beta-Alanine in the cytosol. Beta-ureidopropionase (EC 3.5.1.6), encoded by rbn:RBXJA2T_00395.
- Dihydrothymine + H2O <-> 3-Ureidoisobutyrate + H+ in the cytosol. 5,6-Dihydrothymine amidohydrolase (EC 3.5.2.2), encoded by cdf:CD630_31780.
- H2O + 2 H+ + 3-Ureidoisobutyrate -> L-3-Amino-isobutyrate + CO2 + NH3 in the cytosol. 3-Ureidoisobutyrate amidohydrolase (EC 3.5.1.6), encoded by rbn:RBXJA2T_00395.
- H2O + ATP + L-Glutamine + UTP -> ADP + Phosphate + L-Glutamate + CTP + 2 H+ in the cytosol. CTP synthase (EC 6.3.4.2), encoded by hhm:BN341_18130.
- ATP + NH3 + UTP -> ADP + Phosphate + CTP + 2 H+ in the cytosol. Utp:Ammonia Ligase (Adp-Forming) (EC 6.3.4.2), encoded by hhm:BN341_18130.
- Hydracrylic acid + NADP <-> 3-Oxopropanoate + NADPH + H+ in the cytosol. 3-Hydroxypropionate:Nadp+ Oxidoreductase (EC 1.1.1.-, 1.1.1.298), encoded by pit:PIN17_0329.
- H2O + dUTP -> PPi + 2 H+ + dUMP in the cytosol. Dutp Pyrophosphatase (EC 3.6.1.19, 3.6.1.23), encoded by htq:FRZ44_51300 or fjg:BB050_00124 or cst:CLOST_0588 or psor:RSJ16_08135 or ntr:B0W44_04475.
- dUMP + H2O -> Phosphate + Deoxyuridine in the cytosol. 5'-Nucleotidase (Dump) (EC 3.1.3.5), encoded by pswu:SY83_03090 or bon:A361_05190 or psor:RSJ16_10695 or ome:OLMES_4929 or coh:EAV92_02090.
- H2O + H+ + Deoxycytidine <-> NH3 + Deoxyuridine in the cytosol. Deoxycytidine aminohydrolase (EC 3.5.4.14, 3.5.4.5), encoded by psor:RSJ16_03660 or fpr:FP2_09840 or sagp:V193_04415.
- ATP + Deoxyuridine <-> ADP + H+ + dUMP in the cytosol. ATP:deoxyuridine 5'-phosphotransferase (EC 2.7.1.21), encoded by psor:RSJ16_01385.
- 5-10-Methylenetetrahydrofolate + FADH2 + dUMP <-> FAD + Tetrahydrofolate + dTMP in the cytosol. 5,10-Methylenetetrahydrofolate,Nadph:Dump C-Methyltransferase (EC 2.1.1.148), encoded by psor:RSJ16_00685.
- dTMP + H2O -> Thymidine + Phosphate in the cytosol. 5'-nucleotidase (dTMP) (EC 3.1.3.35, 3.1.3.5), encoded by pswu:SY83_03090 or bon:A361_05190 or psor:RSJ16_10695 or ome:OLMES_4929 or coh:EAV92_02090.
- Thymidine + ATP <-> dTMP + ADP + H+ in the cytosol. ATP:thymidine 5'-phosphotransferase (EC 2.7.1.21), encoded by psor:RSJ16_01385.
- H2O + H+ + dCMP <-> NH3 + dUMP in the cytosol. Dcmp Aminohydrolase (EC 3.5.4.12), encoded by psor:RSJ16_10690.
- ATP + CMP + H+ <-> ADP + CDP in the cytosol. Cytidylate Kinase (EC 2.7.4.14, 2.7.4.25), encoded by psor:RSJ16_09630.
- H2O + H+ + Cytosine -> NH3 + Uracil in the cytosol. Cytosine aminohydrolase (EC 3.5.4.1), encoded by loki:Lokiarch_40350.
- H+ + Orotidylic acid -> CO2 + UMP in the cytosol. ODCase (EC 4.1.1.23), encoded by psor:RSJ16_17275.
- dCMP + H2O -> Deoxycytidine + Phosphate in the cytosol. 5'-Nucleotidase (Dcmp) (EC 3.1.3.-, 3.1.3.5), encoded by pswu:SY83_03090 or bon:A361_05190 or psor:RSJ16_10695 or ome:OLMES_4929 or coh:EAV92_02090.
- ATP + Deoxycytidine <-> ADP + H+ + dCMP in the cytosol. ATP:deoxycitidine 5'-phosphotransferase (EC 2.7.1.145, 2.7.1.74), encoded by psor:RSJ16_16670.

Genes: psor:RSJ16_14810, psor:RSJ16_01420, psor:RSJ16_17225, psor:RSJ16_17220, psor:RSJ16_17300, psor:RSJ16_14285, psor:RSJ16_09665, psor:RSJ16_09670, aarg:Aargi30884_21890, psor:RSJ16_14450, psor:RSJ16_10535, psor:RSJ16_14445, psor:RSJ16_10545, psor:RSJ16_04505, spoa:EQM13_03920, rho:RHOM_04030, psor:RSJ16_16690, tsu:Tresu_2513, roc:HF520_15120, ctc:CTC_01706, haxi:HAALTHF_04080n, psor:RSJ16_17270, psor:RSJ16_17265, pud:G9Q38_02655, psor:RSJ16_05695, pswu:SY83_03090, bon:A361_05190, psor:RSJ16_04590, psor:RSJ16_10695, ome:OLMES_4929, coh:EAV92_02090, cdf:CD630_31780, btt:HD73_3461, psor:RSJ16_15970, ial:IALB_0134, psor:RSJ16_14425, hhm:BN341_18130, psor:RSJ16_00685, pit:PIN17_0329, rbn:RBXJA2T_00395, naj:B1756_17645, goq:ACH46_10195, psor:RSJ16_12790, mshg:MSG_02142, psor:RSJ16_14110, psor:RSJ16_02515, chy:CHY_0560, smag:AN936_04810, psor:RSJ16_16705, psor:RSJ16_03660, fpr:FP2_09840, sagp:V193_04415, htq:FRZ44_51300, fjg:BB050_00124, cst:CLOST_0588, psor:RSJ16_08135, ntr:B0W44_04475, psor:RSJ16_13010, psor:RSJ16_09630, psor:RSJ16_16685, psor:RSJ16_16700, loki:Lokiarch_40350, psor:RSJ16_17275, psor:RSJ16_01385, psor:RSJ16_16670, psor:RSJ16_10690, psor:RSJ16_01095